Pathway: Glyoxylate and dicarboxylate metabolism - Paenibacillus peoriae
KEGG pathway ppeo00630
Organism: Paenibacillus peoriae (Prokaryotes > Bacteria > Bacilli > Paenibacillus)
The steps and any description are KEGG's general ones. This genome's genes are matched to them by orthology.
Class: Metabolism > Carbohydrate metabolism

Glyoxylate cycle (module M00012, partly present):
1) Acetyl-CoA + Oxaloacetate <=> Citrate. Citrate + CoA <=> Acetyl-CoA + H2O + Oxaloacetate (R00351, EC 2.3.3.1). Catalysed by citrate synthase: ABE82_08440.
2) Citrate <=> cis-Aconitate. Citrate <=> cis-Aconitate + H2O (R01325, EC 4.2.1.3). Catalysed by aconitate hydratase: ABE82_03720.
3) cis-Aconitate <=> Isocitrate. Isocitrate <=> cis-Aconitate + H2O (R01900, EC 4.2.1.3). Catalysed by aconitate hydratase: ABE82_03720.
4) Isocitrate => Glyoxylate. Reaction R00479. No gene is listed for this step.
5) Acetyl-CoA + Glyoxylate => (S)-Malate. Reaction R00472 or R00473 then R10612. No gene is listed for this step.
6) (S)-Malate <=> Oxaloacetate. (S)-Malate + NAD+ <=> Oxaloacetate + NADH + H+ (R00342, EC 1.1.1.37). Catalysed by malate dehydrogenase: ABE82_08450.

Further reactions:
  Acetyl-CoA => Acetoacetyl-CoA. 2 Acetyl-CoA <=> CoA + Acetoacetyl-CoA (R00238, EC 2.3.1.9). Catalysed by acetyl-CoA C-acetyltransferase: ABE82_06175.
  2-Phosphoglycolate => Glycolate. 2-Phosphoglycolate + H2O <=> Glycolate + Orthophosphate (R01334, EC 3.1.3.18). Catalysed by phosphoglycolate phosphatase: ABE82_08305, ABE82_18910.
  Hydrogen peroxide => Oxygen. 2 Hydrogen peroxide <=> Oxygen + 2 H2O (R00009, EC 1.11.1.6). Catalysed by catalase: ABE82_13415.
  Glycine => L-Serine. 5,10-Methylenetetrahydrofolate + Glycine + H2O <=> Tetrahydrofolate + L-Serine (R00945, EC 2.1.2.1). Catalysed by glycine hydroxymethyltransferase: ABE82_23465.
  Glycine => Ammonia. Glycine + Tetrahydrofolate + NAD+ <=> 5,10-Methylenetetrahydrofolate + Ammonia + CO2 + NADH + H+ (R01221, EC 1.4.1.27). Catalysed by glycine cleavage system P protein (glycine dehydrogenase) subunit 1: ABE82_18835; glycine cleavage system P protein (glycine dehydrogenase) subunit 2: ABE82_18840; dihydrolipoyl dehydrogenase: ABE82_13995, ABE82_08560, ABE82_15400; glycine cleavage system T protein (aminomethyltransferase): ABE82_18830; glycine cleavage system H protein: ABE82_18825.
  Oxalate => Formate. Oxalate <=> Formate + CO2 (R00522, EC 4.1.1.2). Catalysed by oxalate decarboxylase: ABE82_11750.
  Formate <=> CO2. Formate + NAD+ <=> H+ + CO2 + NADH (R00519, EC 1.17.1.9). Catalysed by formate dehydrogenase major subunit: ABE82_17480.
  L-Glutamate => L-Glutamine. ATP + L-Glutamate + Ammonia <=> ADP + Orthophosphate + L-Glutamine (R00253, EC 6.3.1.2). Catalysed by glutamine synthetase: ABE82_07780, ABE82_14295.
  D-Glycerate <=> 2-Hydroxy-3-oxopropanoate. D-Glycerate + NAD+ <=> 2-Hydroxy-3-oxopropanoate + NADH + H+ (R01745, EC 1.1.1.60). Catalysed by 2-hydroxy-3-oxopropionate reductase: garR (ABE82_08640).
  D-Glycerate <=> 2-Hydroxy-3-oxopropanoate. D-Glycerate + NADP+ <=> 2-Hydroxy-3-oxopropanoate + NADPH + H+ (R01747, EC 1.1.1.60). Catalysed by 2-hydroxy-3-oxopropionate reductase: garR.
  D-Glycerate => 2-Phospho-D-glycerate. D-Glycerate + ATP <=> 2-Phospho-D-glycerate + ADP (R08572, EC 2.7.1.165). Catalysed by glycerate 2-kinase: ABE82_25385.
  Acetate => Acetyl-CoA. ATP + Acetate + CoA <=> AMP + Diphosphate + Acetyl-CoA (R00235, EC 6.2.1.1). Catalysed by acetyl-CoA synthetase: ABE82_12120, ABE82_16020.
  4-Hydroxy-2-oxoglutarate <=> Pyruvate + Glyoxylate (R00470, EC 4.1.3.42). Catalysed by 2-dehydro-3-deoxyphosphogluconate aldolase / (4S)-4-hydroxy-2-oxoglutarate aldolase: ABE82_24305.
  N-Formylderivatives => Formate. 10-Formyltetrahydrofolate + H2O <=> Formate + Tetrahydrofolate (R00944, EC 3.5.1.10). Catalysed by formyltetrahydrofolate deformylase: ABE82_06675.
  N-Formylderivatives => Formate. L-Formylkynurenine + H2O <=> Formate + L-Kynurenine (R01959, EC 3.5.1.9). Catalysed by arylformamidase: ABE82_12470.

Modules complete in this genome:
  Glycine cleavage system (M00621)
